Organism: Methanofervidicoccus A16, genome GCF_003351865.1 (Euryarchaeota); 16 of 20 orthologous groups of one pathway present.

- PurF, Glutamine phosphoribosylpyrophosphate amidotransferase (COG0034; EC 2.4.2.14): CFE53_RS06365 (WP_148121009.1, 455 aa)
- PurD, Phosphoribosylamine-glycine ligase (COG0151; EC 6.3.4.13): CFE53_RS04555 (WP_148120686.1, 447 aa)
- PurT, Formate-dependent phosphoribosylglycinamide formyltransferase (COG0027; EC 2.1.2.-): CFE53_RS06805 (WP_148121088.1, 390 aa)
- PurL1, Phosphoribosylformylglycinamidine (FGAM) synthase, synthetase domain (COG0046; EC 6.3.5.3): CFE53_RS00180 (WP_148119897.1, 735 aa)
- PurL2, Phosphoribosylformylglycinamidine (FGAM) synthase, glutamine amidotransferase domain (COG0047; EC 6.3.5.3): CFE53_RS05895 (WP_148120927.1, 226 aa)
- PurS, Phosphoribosylformylglycinamidine (FGAM) synthase, PurS subunit (COG1828; EC 6.3.5.3): CFE53_RS04450 (WP_148121160.1, 83 aa)
- PurM, Phosphoribosylaminoimidazole (AIR) synthetase (COG0150; EC 6.3.3.1): CFE53_RS00105 (WP_148119885.1, 350 aa)
- PurE, Phosphoribosylcarboxyaminoimidazole (NCAIR) mutase (COG0041; EC 5.4.99.18): CFE53_RS04510 (WP_148120677.1, 158 aa)
- PurC, Phosphoribosylaminoimidazole-succinocarboxamide (SAICAR) synthase (COG0152; EC 6.3.2.6): CFE53_RS04455 (WP_148120666.1, 242 aa)
- PurB, Adenylosuccinate lyase (COG0015; EC 4.3.2.2): CFE53_RS03010 (WP_148120417.1, 447 aa)
- PurP, Phosphoribosylaminoimidazolecarboxamide-formate ligase (FAICAR synthetase) (COG1759; EC 6.3.4.23): CFE53_RS06135 (WP_148120965.1, 362 aa)
- PurO, Archaeal IMP cyclohydrolase (COG3363; EC 3.5.4.10): CFE53_RS00110 (WP_148119886.1, 204 aa)
- PurA, Adenylosuccinate synthase (COG0104; EC 6.3.4.4): CFE53_RS00330 (WP_148119923.1, 337 aa)
- GuaB, IMP dehydrogenase/GMP reductase (COG0516; EC 1.1.1.205): CFE53_RS00550 (WP_148119957.1, 497 aa)
- GuaA1, GMP synthase, glutamine amidotransferase domain (COG0518; EC 6.3.5.2): CFE53_RS02820 (WP_148120384.1, 184 aa)
- GuaA2, GMP synthase, PP-ATPase domain/subunit (COG0519; EC 6.3.5.2): CFE53_RS01380 (WP_148120102.1, 310 aa)
Not found in this genome: PurN (COG0299), PurU (COG0788), PurK (COG0026), PurH (COG0138)

Pathway or system: Purine biosynthesis.
